Regulon: LOC104806909 targets
Species: Tarenaya hassleriana
Database: PlantRegMap
Product: floral homeotic protein APETALA 3-like
Method: promoter motif matches that lie in conserved elements or pass the FunTFBS conservation filter

Targets with a functional binding site (FunTFBS) (34):
LOC104806132, LOC104810219, LOC104821753, LOC104810432, LOC104798580, LOC104816439, LOC104826865, LOC104818860, LOC104807215, LOC104804482, LOC104825179, TRNAG-GCC, LOC104809998, LOC104806909, LOC104802200, LOC104808032, LOC104801239, LOC104803796, LOC104826117, LOC104813452, LOC104806911, LOC104818001, LOC104821844, LOC104805890, LOC104806782,
LOC104801238, LOC104825799, LOC104816915, LOC104811491, LOC104799070, LOC104818188, LOC104801813, LOC104819240, LOC104799534

Targets with a motif in a conserved element (120):
LOC104805784, LOC104827108, LOC104807535, LOC104811011, LOC104810899, LOC104818217, LOC104827618, LOC104806661, LOC104813384, LOC104798964, LOC104821047, LOC104822062, LOC104801443, LOC104816891, LOC104826694, LOC104810246, LOC104803446, LOC104802815, LOC104798832, LOC104815666, LOC104814302, LOC104815510, LOC104817587, LOC104806689, LOC104826153,
LOC104820990, LOC104806953, LOC104805959, LOC104807831, LOC104804212, LOC104814393, LOC104810764, LOC104806124, LOC104804844, LOC104827260, LOC104802288, LOC104799183, LOC104820592, LOC104812615, TRNAD-GUC, LOC104802640, LOC104825084, LOC104827434, LOC104806770, LOC104802005, LOC104820501, LOC104815695, LOC104809779, LOC104813548, LOC104821339,
LOC104819619, LOC104820688, LOC104819007, LOC104808082, LOC104800686, LOC104799503, LOC104806690, LOC104806360, LOC104814649, LOC104802639, LOC104823922, LOC104822746, LOC104824654, LOC104810950, LOC104815735, LOC104809372, LOC104824845, LOC104802483, LOC104803342, LOC104812041, LOC104801575, LOC104820941, LOC104818237, LOC104812637, LOC104813030,
LOC104816624, LOC104824001, LOC104804827, LOC104821868, LOC104802501, LOC104819644, LOC104820946, LOC104817734, LOC104802246, LOC104817508, LOC104820772, LOC104821281, LOC104802816, LOC104822424, LOC104815496, LOC104808111, LOC104817733, LOC104816922, LOC104819107, LOC104803057, TRNAG-CCC, LOC104799279, LOC104799709, LOC104799439, LOC104806710,
LOC104801119, LOC104819303, LOC104812858, LOC104804476, LOC104827599, LOC104804845, LOC104820054, LOC104811934, LOC104820689, LOC104825103, LOC104818292, LOC104798387, LOC104822744, LOC104821385, LOC104804308, LOC104824433, LOC104813012, LOC104814254, LOC104807538, LOC104801036
